L-serine biosynthesis in Nibribacter ruber

Class: Amino-acid biosynthesis. Proteins placed by automatic annotation (unreviewed entries).

Sub-pathway: L-serine from 3-phospho-D-glycerate
Step 1 of 3: phosphoglycerate dehydrogenase (EC 1.1.1.95); 2-oxoglutarate reductase (EC 1.1.1.399). Genes: serA (GU926_10535, A0A6P1P1U6)
  (2R)-3-phosphoglycerate + NAD(+) = 3-phosphooxypyruvate + NADH + H(+) [RHEA:12641]
  (R)-2-hydroxyglutarate + NAD(+) = 2-oxoglutarate + NADH + H(+) [RHEA:49612]
Step 2 of 3: phosphoserine transaminase (EC 2.6.1.52). Genes: GU926_10530 (A0A6P1P0J2)
  O-phospho-L-serine + 2-oxoglutarate = 3-phosphooxypyruvate + L-glutamate [RHEA:14329]
  4-(phosphooxy)-L-threonine + 2-oxoglutarate = (R)-3-hydroxy-2-oxo-4-phosphooxybutanoate + L-glutamate [RHEA:16573]
